EMBL GEMs Cupriavidus pauculus KF709: Reactions with no subsystem
Organism: Cupriavidus pauculus KF709
17 reactions and 16 genes.

1. Alcohol dehydrogenase (propanol) (ALCD3), EC 1.1.1.202
   Nicotinamide adenine dinucleotide + 1-Propanol ⇌ H+ + Nicotinamide adenine dinucleotide - reduced + Propanal  (cytosol)
   Genes: K8O84_RS20370 [WP_061956976_1] or WP_061957410.1

2. Arsenate reductase (thioredoxin) (ASR2), EC 1.20.4.4
   Arsenate + Reduced thioredoxin → Arsenite + H2O + Oxidized thioredoxin  (cytosol)
   Genes: WP_061958741.1

3. 4 carboxymuconolactone decarboxylase (CMLDC), EC 4.1.1.44
   4-Carboxymuconolactone → CO2 + H+ + 5-Oxo-4,5-dihydrofuran-2-acetate  (cytosol)

4. Cysteine lyase (nadph) (CYSLY3)
   L-Cysteine + H+ + Nicotinamide adenine dinucleotide phosphate - reduced → L-Alanine + Hydrogen sulfide + Nicotinamide adenine dinucleotide phosphate  (cytosol)
   Genes: WP_061959325.1

5. Biomass reaction (Growth)
   0.000215957 10-Formyltetrahydrofolate + 0.497466 L-Alanine + 0.000215957 S-Adenosyl-L-methionine + 0.286451 L-Arginine + 0.233442 L-Asparagine + 0.233442 L-Aspartate + 52.4155 ATP + 0.00504062 Calcium + 0.00504062 Chloride + 0.000557809 Coenzyme A + 9.68419e-05 Co2+ + 0.129292 CTP + 0.000686609 Cu2+ + 0.0886878 L-Cysteine + 0.0253397 DATP + 0.0261638 DCTP + 0.0261638 DGTP + 0.0253397 DTTP + 0.000215957 Flavin adenine dinucleotide oxidized + 0.00650293 Fe2+ + 0.00756142 Fe3+ + 0.254849 L-Glutamine + 0.254849 L-Glutamate + 0.59329 Glycine + 0.208303 GTP + 47.0666 H2O + 0.0917461 L-Histidine + 0.281354 L-Isoleucine + 0.189029 Potassium + 0.436303 L-Leucine + 0.332324 L-Lysine + 0.148832 L-Methionine + 0.00840103 Magnesium + 0.000215957 5,10-Methylenetetrahydrofolate + 0.000669178 Mn2+ + 9.68419e-05 Menaquinol 8 + 0.00177318 Nicotinamide adenine dinucleotide + 0.000432883 Nicotinamide adenine dinucleotide phosphate + 0.179414 L-Phenylalanine + 0.214074 L-Proline + 0.000215957 Pyridoxal 5'-phosphate + 0.000215957 Riboflavin + 0.208977 L-Serine + 0.004201 Sulfate + 0.000215957 5,6,7,8-Tetrahydrofolate + 0.000215957 Thiamine diphosphate + 0.245675 L-Threonine + 0.0550478 L-Tryptophan + 0.133541 L-Tyrosine + 0.0968419 Undecaprenyl-diphospho-N-acetylmuramoyl-(N-acetylglucosamine)-L-ala-D-glu-meso-2,6-diaminopimeloyl-D-ala-D-ala + 0.139553 UTP + 0.409798 L-Valine + 0.000330231 Zinc → 52.2462 ADP + 52.2462 H+ + 52.242 Phosphate + 0.749462 Diphosphate  (cytosol)

6. CYSS2, EC 2.5.1.47
   O-Acetyl-L-serine + Thiosulfate → Acetate + S-Sulfo-L-cysteine  (cytosol)
   Genes: cysM [WP_061957591_1]

7. 3 hydroxyacyl CoA dehydratase  3 hydroxydodecanoyl CoA (ECOAH5_2)
   (S)-3-Hydroxydodecanoyl-CoA ⇌ H2O + Trans Dodec 2 enoyl CoA  (cytosol)
   Genes: WP_061958168.1

8. NAD(P)H-flavin oxidoreductase (FLDO), EC 1.5.1.39
   Reduced FMN + Nicotinamide adenine dinucleotide phosphate → FMN + H+ + Nicotinamide adenine dinucleotide phosphate - reduced  (cytosol)
   Genes: msuE [WP_061959912_1]

9. Glutaredoxin reductase (GRXR), EC 1.8.4.2
   Glutaredoxin (oxidized) + 2 Reduced glutathione → Glutaredoxin (reduced) + Oxidized glutathione  (cytosol)
   Genes: grxD [WP_061953372_1] or grxC [WP_061957251_1]

10. 3 hydroxyacyl CoA dehydrogenase  acetoacetyl CoA (HACD1_2)
   Acetoacetyl-CoA + H+ + Nicotinamide adenine dinucleotide - reduced ⇌ Nicotinamide adenine dinucleotide + S 3 Hydroxybutyryl CoA  (cytosol)
   Genes: WP_061954705.1 or WP_061959178.1

11. 3 hydroxyacyl CoA dehydratase  3 hydroxybutanoyl CoA (ECOAH1_2)
   S 3 Hydroxybutyryl CoA ⇌ Crotonoyl-CoA + H2O  (cytosol)
   Genes: WP_061958168.1

12. 3-ketoacyl-CoA thiolase (KAT2), EC 2.3.1.9
   3-Oxohexanoyl-CoA + Coenzyme A → Acetyl-CoA + Butanoyl-CoA  (cytosol)
   Genes: K8O84_RS09710 [WP_061956349_1]

13. Hydroxymethylglutaryl CoA synthase (ir) (HMGCOASi), EC 2.3.3.10
   Acetoacetyl-CoA + Acetyl-CoA + H2O → Coenzyme A + H+ + Hydroxymethylglutaryl CoA  (cytosol)

14. OP4ENH3, EC 4.2.1.80
   H2O + 2-Oxopent-4-enoate → 4-Hydroxy-2-oxopentanoate  (cytosol)
   Genes: WP_061959576.1

15. HOPNTAL3, EC 4.1.3.39
   4-Hydroxy-2-oxopentanoate → Acetaldehyde + Pyruvate  (cytosol)
   Genes: WP_061959574.1

16. Phosphoglycerate mutase (PGM_1), EC 5.4.2.12
   3-Phospho-D-glycerate ⇌ D-Glycerate 2-phosphate  (cytosol)
   Genes: K8O84_RS11320 [WP_061954763_1]

17. Succinyldiaminopimelate transaminase (SDPTAi), EC 2.6.1.17
   L-Glutamate + N-Succinyl-2-L-amino-6-oxoheptanedioate → 2-Oxoglutarate + N-Succinyl-LL-2,6-diaminoheptanedioate  (cytosol)
   Genes: K8O84_RS04710 [WP_061952833_1]

Genes: K8O84_RS20370, WP_061957410.1, WP_061958741.1, WP_061959325.1, cysM, WP_061958168.1, msuE, grxD, grxC, WP_061954705.1, WP_061959178.1, WP_061959574.1, K8O84_RS09710, WP_061959576.1, K8O84_RS11320, K8O84_RS04710